MapMan bin: Vesicle trafficking > endomembrane trafficking > ESCRT (Endosomal Sorting Complex Required for Transport) complexes > ESCRT-II complex
Species: Arabidopsis thaliana
Database: MapMan bin assignment (Mercator4 X4, Ensembl Plants 39)
Identifier: 22.6.4.2
Parent bin: Vesicle trafficking > endomembrane trafficking > ESCRT (Endosomal Sorting Complex Required for Transport) complexes
Child terms with annotated genes: Vesicle trafficking > endomembrane trafficking > ESCRT (Endosomal Sorting Complex Required for Transport) complexes > ESCRT-II complex > VPS22 component (1); Vesicle trafficking > endomembrane trafficking > ESCRT (Endosomal Sorting Complex Required for Transport) complexes > ESCRT-II complex > VPS25 component (1); Vesicle trafficking > endomembrane trafficking > ESCRT (Endosomal Sorting Complex Required for Transport) complexes > ESCRT-II complex > VPS36 component (1)

Vesicle trafficking > endomembrane trafficking > ESCRT (Endosomal Sorting Complex Required for Transport) complexes > ESCRT-II complex > VPS22 component (1):
- VPS22 (EAP30/Vps36 family protein)

Vesicle trafficking > endomembrane trafficking > ESCRT (Endosomal Sorting Complex Required for Transport) complexes > ESCRT-II complex > VPS25 component (1):
VPS25

Vesicle trafficking > endomembrane trafficking > ESCRT (Endosomal Sorting Complex Required for Transport) complexes > ESCRT-II complex > VPS36 component (1):
AT5G04920
